L-serine biosynthesis in Chitinophaga barathri

Class: Amino-acid biosynthesis. Proteins placed by automatic annotation (unreviewed entries).

Sub-pathway: L-serine from 3-phospho-D-glycerate
Step 1 of 3: phosphoglycerate dehydrogenase (EC 1.1.1.95); 2-oxoglutarate reductase (EC 1.1.1.399). Genes: EG028_26490 (A0A3N4M4X2)
  (2R)-3-phosphoglycerate + NAD(+) = 3-phosphooxypyruvate + NADH + H(+) [RHEA:12641]
  (R)-2-hydroxyglutarate + NAD(+) = 2-oxoglutarate + NADH + H(+) [RHEA:49612]
Step 2 of 3: phosphoserine transaminase (EC 2.6.1.52). Genes: serC (EG028_15140, A0A3N4MAA0)
  O-phospho-L-serine + 2-oxoglutarate = 3-phosphooxypyruvate + L-glutamate [RHEA:14329]
  4-(phosphooxy)-L-threonine + 2-oxoglutarate = (R)-3-hydroxy-2-oxo-4-phosphooxybutanoate + L-glutamate [RHEA:16573]
